Organism: Crocosphaera chwakensis CCY0110. Proteins placed by automatic annotation (unreviewed entries).

Member: dTDP-4-dehydrorhamnose 3,5-epimerase (EC 5.1.3.13). Genes: CY0110_27263 (A3IXZ3)
  dTDP-4-dehydro-6-deoxy-alpha-D-glucose = dTDP-4-dehydro-beta-L-rhamnose [RHEA:16969]
Other members. Genes: CY0110_09992 (A3IGV5)

Pathway: dTDP-L-rhamnose biosynthesis (carbohydrate biosynthesis) in Crocosphaera chwakensis CCY0110.
